Nitrate reduction (assimilation) in Microlunatus sagamiharensis

Class: Nitrogen metabolism. Proteins placed by automatic annotation (unreviewed entries).

Member: assimilatory sulfite reductase (ferredoxin) (EC 1.8.7.1). Genes: SAMN04488544_1547 (A0A1H2M8H4)
  hydrogen sulfide + 6 oxidized [2Fe-2S]-[ferredoxin] + 3 H2O = sulfite + 6 reduced [2Fe-2S]-[ferredoxin] + 7 H(+) [RHEA:23132]
